One subsystem of 16bestgem Desmarestia herbacea MALE, a genome-scale metabolic model of Desmarestia herbacea: 3 reactions and 13 genes.

reaction | equation | compartment | EC | gene rule | PMID
AMP:pyrophosphate phosphoribosyltransferase | adenine + 5-phospho-α-D-ribose 1-diphosphate => AMP + diphosphate | cytosol | - | D_herbacea_M_contig75_14635_1 | -
Pyrophosphate phosphohydrolase | H2O + diphosphate => H+ + 2 phosphate | cytosol | - | (D_herbacea_M_contig11_988_1) or (D_herbacea_M_contig97_16134_1) or (D_herbacea_M_contig226_6086_1) or (D_herbacea_M_contig276_7493_1) or (D_herbacea_M_contig6_13200_1) or (D_herbacea_M_contig220_5939_1) or (D_herbacea_M_contig566_12817_1) or (D_herbacea_M_contig13_1985_1) or (D_herbacea_M_contig97_16133_1) or (D_herbacea_M_contig11_891_1) | -
phosphoribosyl 1,2-cyclic phosphodiesterase | 5-phospho-α-D-ribose 1,2-cyclic phosphate + H2O => H+ + α-D-ribose 1,5-bisphosphate | cytosol | - | (D_herbacea_M_contig18_4192_1) or (D_herbacea_M_contig121_1560_1) | -

Subsystem: (aminomethyl)phosphonate degradation